# Vancomycin resistance - Myxococcus landrumensis
KEGG pathway mlan01502
Organism: Myxococcus landrumensis (Prokaryotes > Bacteria > Myxococcota > Myxococcus)
Projected from a reference pathway through KEGG orthologs, so not all of it need apply to this organism.
Only part of this genome's gene assignments is listed here.
Class: Human Diseases > Drug resistance: antimicrobial

[Genes]
  alr (JY572_28585): alanine racemase [K01775; EC 5.1.1.1]
  murG (JY572_36040): UDP-N-acetylglucosamine--N-acetylmuramyl-(pentapeptide) pyrophosphoryl-undecaprenol N-acetylglucosamine transferase [K02563; EC 2.4.1.227]
  ddpX (JY572_32230): zinc D-Ala-D-Ala dipeptidase [K08641; EC 3.4.13.22]
